A KEGG organism pathway
Organism: Magnetospirillum sp. XM-1 (Prokaryotes > Bacteria > Alphaproteobacteria > Magnetospirillum)
Derived from the reference map by orthology, which does not show that the pathway is active here.

[Reactions]
Propanoyl-CoA <=> Propenoyl-CoA. Electron-transferring flavoprotein + Propanoyl-CoA <=> Reduced electron-transferring flavoprotein + Propenoyl-CoA (R04432, EC 1.3.8.1). Catalysed by butyryl-CoA dehydrogenase: mmgC (XM1_1678).
Propenoyl-CoA <=> 3-Hydroxypropionyl-CoA. 3-Hydroxypropionyl-CoA <=> Propenoyl-CoA + H2O (R03045, EC 4.2.1.17). Catalysed by enoyl-CoA hydratase: XM1_4791, paaF (XM1_3407), paaF (XM1_2268).
beta-Alanine => Pantothenate. ATP + (R)-Pantoate + beta-Alanine <=> AMP + Diphosphate + Pantothenate (R02473, EC 6.3.2.1). Catalysed by pantoate--beta-alanine ligase: panC (XM1_0518).
L-Aspartate => beta-Alanine. L-Aspartate <=> beta-Alanine + CO2 (R00489, EC 4.1.1.11). Catalysed by aspartate 1-decarboxylase: panD (XM1_1295).
Malonyl-CoA => Acetyl-CoA. Malonyl-CoA <=> Acetyl-CoA + CO2 (R00233, EC 4.1.1.9). Catalysed by malonyl-CoA decarboxylase: matA (XM1_3644).
3-Aminopropanal => beta-Alanine. 3-Aminopropanal + NAD+ + H2O <=> beta-Alanine + NADH + H+ (R00904, EC 1.2.1.3). Catalysed by aldehyde dehydrogenase (NAD+): betB (XM1_3403), XM1_1680.
4-Aminobutyraldehyde => 4-Aminobutanoate. 4-Aminobutyraldehyde + NAD+ + H2O <=> 4-Aminobutanoate + NADH + H+ (R02549, EC 1.2.1.3). Catalysed by aldehyde dehydrogenase (NAD+): betB, XM1_1680.

The pathway described above: beta-Alanine metabolism - Magnetospirillum sp. XM-1
KEGG pathway magx00410
Class: Metabolism > Metabolism of other amino acids
